Thiamine diphosphate biosynthesis in Mycetocola lacteus

Class: Cofactor biosynthesis. Proteins placed by automatic annotation (unreviewed entries).

Sub-pathway: 4-amino-2-methyl-5-diphosphomethylpyrimidine from 5-amino-1-(5-phospho-D-ribosyl)imidazole
Step 2 of 3: hydroxymethylpyrimidine kinase (EC 2.7.1.49); phosphooxymethylpyrimidine kinase (EC 2.7.4.7). Genes: D9V34_16955 (A0A3L7AFW5)
  4-amino-5-hydroxymethyl-2-methylpyrimidine + ATP = 4-amino-2-methyl-5-(phosphooxymethyl)pyrimidine + ADP + H(+) [RHEA:23096]
  4-amino-2-methyl-5-(phosphooxymethyl)pyrimidine + ATP = 4-amino-2-methyl-5-(diphosphooxymethyl)pyrimidine + ADP [RHEA:19893]

Sub-pathway: 4-methyl-5-(2-phosphoethyl)-thiazole from 5-(2-hydroxyethyl)-4-methylthiazole
Step 1 of 1: hydroxyethylthiazole kinase (EC 2.7.1.50). Genes: thiM (D9V34_16945, A0A3L7AHK1)
  5-(2-hydroxyethyl)-4-methylthiazole + ATP = 4-methyl-5-(2-phosphooxyethyl)-thiazole + ADP + H(+) [RHEA:24212]

Sub-pathway: thiamine phosphate from 4-amino-2-methyl-5-diphosphomethylpyrimidine and 4-methyl-5-(2-phosphoethyl)-thiazole
Step 1 of 1: thiamine phosphate synthase (EC 2.5.1.3). Genes: thiE (D9V34_16950, A0A3L7AEQ8)
  4-methyl-5-(2-phosphooxyethyl)-thiazole + 4-amino-2-methyl-5-(diphosphooxymethyl)pyrimidine + H(+) = thiamine phosphate + diphosphate [RHEA:22328]
  2-(2-carboxy-4-methylthiazol-5-yl)ethyl phosphate + 4-amino-2-methyl-5-(diphosphooxymethyl)pyrimidine + 2 H(+) = thiamine phosphate + CO2 + diphosphate [RHEA:47848]
  2-[(2R,5Z)-2-carboxy-4-methylthiazol-5(2H)-ylidene]ethyl phosphate + 4-amino-2-methyl-5-(diphosphooxymethyl)pyrimidine + 2 H(+) = thiamine phosphate + CO2 + diphosphate [RHEA:47844]

Sub-pathway: thiamine diphosphate from thiamine phosphate
Step 1 of 1: thiamine-phosphate kinase (EC 2.7.4.16). Genes: thiL (D9V34_12045, A0A3L7ALJ3)
  thiamine phosphate + ATP = thiamine diphosphate + ADP [RHEA:15913]

Not placed at a step:
Member: pyridoxal kinase (EC 2.7.1.35). Genes: D9V34_06320 (A0A3L7AS95)
  pyridoxal + ATP = pyridoxal 5'-phosphate + ADP + H(+) [RHEA:10224]
